A KEGG organism pathway
Organism: Gymnodraco acuticeps (Eukaryotes > Animals > Fishes > other Teleostei)
Projected from a reference pathway through KEGG orthologs, so not all of it need apply to this organism.

## Reactions
2-Aminoethylphosphonate => CMP-2-aminoethylphosphonate. CTP + 2-Aminoethylphosphonate <=> Diphosphate + CMP-2-aminoethylphosphonate (R04247, EC 2.7.7.14). Catalysed by ethanolamine-phosphate cytidylyltransferase: 117548303, pcyt2 (117561715).
CMP-2-aminoethylphosphonate => Diacylglyceryl-2-aminoethylphosphonate. CMP-2-aminoethylphosphonate + 1,2-Diacyl-sn-glycerol <=> CMP + Diacylglyceryl-2-aminoethylphosphonate (R04920, EC 2.7.8.1). Catalysed by ethanolaminephosphotransferase: selenoi (117554220); choline/ethanolamine phosphotransferase: cept1b (117555655).
N-Trimethyl-2-aminoethylphosphonate => CMP-N-trimethyl-2-aminoethylphosphonate. CTP + N-Trimethyl-2-aminoethylphosphonate <=> Diphosphate + CMP-N-trimethyl-2-aminoethylphosphonate (R02590, EC 2.7.7.15). Catalysed by choline-phosphate cytidylyltransferase: pcyt1aa (117532711), pcyt1bb (117536227), 117559832.
CMP-N-trimethyl-2-aminoethylphosphonate => Diacylglyceryl-N-trimethyl-2-aminoethylphosphonate. CMP-N-trimethyl-2-aminoethylphosphonate + 1,2-Diacyl-sn-glycerol <=> CMP + Diacylglyceryl-N-trimethyl-2-aminoethylphosphonate (R04922, EC 2.7.8.2). Catalysed by diacylglycerol cholinephosphotransferase: chpt1 (117559122); choline/ethanolamine phosphotransferase: cept1b.

This pathway is Phosphonate and phosphinate metabolism - Gymnodraco acuticeps.
KEGG pathway gacu00440
Class: Metabolism > Metabolism of other amino acids

Natural products containing carbon-phosphorous bonds, so-called C-P compounds, are derivatives of phosphonate and phosphinate with substitution of alkyl group for hydrogen of phosphorus-hydrogen bonds. C-P compounds have been found in many organisms, but only protists and bacteria, mostly Actinobacteria, have biosynthetic capacity. A common reaction in the biosynthetic pathway is C-P bond forming reaction from phosphoenolpyruvate (PEP) to phosphonopyruvate (PnPy) catalyzed by PEP phosphomutase. 2-Aminoethylphosphonate (AEP) is the most abundant C-P compound in the natural world. AEP derivatives include phosphonoprotein, phosphonoglycan, and phosphonolipid. Other known C-P compounds are bioactive substances used in medicine (antibiotics) and agriculture (herbicide) such as fosfomycin, FR-33289, rhizocticin, and bialaphos.
